Organism: Haloferax volcanii DS2. Proteins placed by automatic annotation (unreviewed entries).

Sub-pathway: sirohydrochlorin from precorrin-2
Step 1 of 1: precorrin-2 dehydrogenase (EC 1.3.1.76). Genes: sirC (HVO_2312, D4GWE7)
  precorrin-2 + NAD(+) = sirohydrochlorin + NADH + 2 H(+) [RHEA:15613]

Pathway: siroheme biosynthesis (porphyrin-containing compound metabolism) in Haloferax volcanii DS2.
